Organism: Aquisalinus flavus. Proteins placed by automatic annotation (unreviewed entries).

Sub-pathway: L-histidine from 5-phospho-alpha-D-ribose 1-diphosphate
Step 1 of 9: ATP phosphoribosyltransferase (EC 2.4.2.17). Genes: hisG (GCM10011342_06980, A0A8J2V664)
  1-(5-phospho-beta-D-ribosyl)-ATP + diphosphate = 5-phospho-alpha-D-ribose 1-diphosphate + ATP [RHEA:18473]
Step 2 of 9: phosphoribosyl-ATP diphosphatase (EC 3.6.1.31). Genes: hisE (GCM10011342_24230, A0A8J2V757)
  1-(5-phospho-beta-D-ribosyl)-ATP + H2O = 1-(5-phospho-beta-D-ribosyl)-5'-AMP + diphosphate + H(+) [RHEA:22828]
Step 3 of 9: phosphoribosyl-AMP cyclohydrolase (EC 3.5.4.19); phosphoribosyl-ATP diphosphatase (EC 3.6.1.31). Genes: hisI (GCM10011342_29740, A0A8J2V2G7)
  1-(5-phospho-beta-D-ribosyl)-5'-AMP + H2O = 1-(5-phospho-beta-D-ribosyl)-5-[(5-phospho-beta-D-ribosylamino)methylideneamino]imidazole-4-carboxamide [RHEA:20049]
  1-(5-phospho-beta-D-ribosyl)-ATP + H2O = 1-(5-phospho-beta-D-ribosyl)-5'-AMP + diphosphate + H(+) [RHEA:22828]
Step 4 of 9: 1-(5-phosphoribosyl)-5-[(5-phosphoribosylamino)methylideneamino]imidazole-4-carboxamide isomerase (EC 5.3.1.16). Genes: hisA (GCM10011342_24260, A0A8J2Y454)
  1-(5-phospho-beta-D-ribosyl)-5-[(5-phospho-beta-D-ribosylamino)methylideneamino]imidazole-4-carboxamide = 5-[(5-phospho-1-deoxy-D-ribulos-1-ylimino)methylamino]-1-(5-phospho-beta-D-ribosyl)imidazole-4-carboxamide [RHEA:15469]
Step 5 of 9: imidazole glycerol-phosphate synthase (EC 4.3.2.10). Genes: hisF (GCM10011342_24240, A0A8J2V3M4)
  5-[(5-phospho-1-deoxy-D-ribulos-1-ylimino)methylamino]-1-(5-phospho-beta-D-ribosyl)imidazole-4-carboxamide + L-glutamine = D-erythro-1-(imidazol-4-yl)glycerol 3-phosphate + 5-amino-1-(5-phospho-beta-D-ribosyl)imidazole-4-carboxamide + L-glutamate + H(+) [RHEA:24793]
Step 5 of 9: imidazole glycerol-phosphate synthase (EC 4.3.2.10); glutaminase (EC 3.5.1.2). Genes: hisH (GCM10011342_24270, A0A8J2V4Z3)
  5-[(5-phospho-1-deoxy-D-ribulos-1-ylimino)methylamino]-1-(5-phospho-beta-D-ribosyl)imidazole-4-carboxamide + L-glutamine = D-erythro-1-(imidazol-4-yl)glycerol 3-phosphate + 5-amino-1-(5-phospho-beta-D-ribosyl)imidazole-4-carboxamide + L-glutamate + H(+) [RHEA:24793]
  L-glutamine + H2O = L-glutamate + NH4(+) [RHEA:15889]
Step 6 of 9: imidazoleglycerol-phosphate dehydratase (EC 4.2.1.19). Genes: hisB (GCM10011342_24290, A0A8J2V7R6)
  D-erythro-1-(imidazol-4-yl)glycerol 3-phosphate = 3-(imidazol-4-yl)-2-oxopropyl phosphate + H2O [RHEA:11040]
Step 7 of 9: histidinol-phosphate transaminase (EC 2.6.1.9). Genes: hisC (GCM10011342_19130, A0A8J2V6W8)
  L-histidinol phosphate + 2-oxoglutarate = 3-(imidazol-4-yl)-2-oxopropyl phosphate + L-glutamate [RHEA:23744]
Step 9 of 9: histidinol dehydrogenase (EC 1.1.1.23). Genes: hisD (GCM10011342_07020, A0A8J2V3Y8)
  L-histidinol + 2 NAD(+) + H2O = L-histidine + 2 NADH + 3 H(+) [RHEA:20641]

Pathway: L-histidine biosynthesis (amino-acid biosynthesis) in Aquisalinus flavus.
